Fatty acid biosynthesis (even-chain) in Oreochromis niloticus
Subsystem of 8128 (GEMsforTrophicLevels), a genome-scale metabolic model of Oreochromis niloticus. It holds 30 reactions and 6 genes.

reaction | equation | compartment | EC | gene rule | PMID
HMR_2152 | acetyl-[ACP] + H+ + malonyl-[ACP] -> [ACP] + acetoacetyl-[ACP] + CO2 | cytosol | 2.3.1.85, 2.3.1.179 | fasn or oxsm | 11750882, 4452359, 6137188, 7567999, 7834997, 8962082
HMR_2153 | acetoacetyl-[ACP] + H+ + NADPH -> (R)-3-hydroxybutanoyl-[ACP] + NADP+ | cytosol | 2.3.1.85, 2.3.1.86, 1.1.1.100 | fasn | 11750882, 4452359, 6137188, 7567999, 7834997, 8962082
HMR_2154 | (R)-3-hydroxybutanoyl-[ACP] -> but-2-enoyl-[ACP] + H2O | cytosol | 2.3.1.85, 4.2.1.59 | fasn | 6137188, 8962082
HMR_2155 | but-2-enoyl-[ACP] + H+ + NADPH -> butyryl-[ACP] + NADP+ | cytosol | 2.1.3.85, 1.3.1.39 | fasn or mecr or ENSONIG00000035602 | -
HMR_2156 | butyryl-[ACP] + H+ + malonyl-[ACP] -> [ACP] + 3-oxohexanoyl-[ACP] + CO2 | cytosol | 2.3.1.85, 2.3.1.41, 2.3.1.179 | fasn or oxsm | 11750882, 4452359, 6137188, 7567999, 7834997, 8962082
HMR_2157 | 3-oxohexanoyl-[ACP] + H+ + NADPH -> D-3-hydroxyhexanoyl-[ACP] + NADP+ | cytosol | 2.3.1.85, 2.3.1.86, 1.1.1.100 | fasn | 11750882, 4452359, 6137188, 7567999, 7834997, 8962082
HMR_2158 | D-3-hydroxyhexanoyl-[ACP] -> (2E)-hexenoyl-[ACP] + H2O | cytosol | 2.3.1.85, 4.2.1.59 | fasn | 7567999
HMR_2159 | (2E)-hexenoyl-[ACP] + H+ + NADPH -> hexanoyl-[ACP] + NADP+ | cytosol | 2.3.1.85, 1.3.1.39 | fasn | 7567999
HMR_2160 | H+ + hexanoyl-[ACP] + malonyl-[ACP] -> [ACP] + 3-oxooctanoyl-[ACP] + CO2 | cytosol | 2.3.1.85, 2.3.1.41, 2.3.1.179 | fasn or oxsm | 11750882, 4452359, 6137188, 7567999, 7834997, 8962082
HMR_2161 | 3-oxooctanoyl-[ACP] + H+ + NADPH -> (R)-3-hydroxyoctanoyl-[ACP] + NADP+ | cytosol | 2.3.1.85, 2.3.1.86, 1.1.1.100 | fasn | 11750882, 4452359, 6137188, 7567999, 7834997, 8962082
HMR_2162 | (R)-3-hydroxyoctanoyl-[ACP] -> (2E)-octenoyl-[ACP] + H2O | cytosol | 2.3.1.85, 4.2.1.59 | fasn | 7567999
HMR_2163 | (2E)-octenoyl-[ACP] + H+ + NADPH -> NADP+ + octanoyl-[ACP] | cytosol | 2.3.1.85, 1.3.1.39 | fasn | 7567999
HMR_2164 | H+ + malonyl-[ACP] + octanoyl-[ACP] -> [ACP] + 3-oxodecanoyl-[ACP] + CO2 | cytosol | 2.3.1.85, 2.3.1.41, 2.3.1.179 | fasn or oxsm | 11750882, 4452359, 6137188, 7567999, 7834997, 8962082
HMR_2165 | 3-oxodecanoyl-[ACP] + H+ + NADPH -> (R)-3-hydroxydecanoyl-[ACP] + NADP+ | cytosol | 2.3.1.85, 2.3.1.86, 1.1.1.100 | fasn | 11750882, 4452359, 6137188, 7567999, 7834997, 8962082
HMR_2166 | (R)-3-hydroxydecanoyl-[ACP] -> (2E)-decenoyl-[ACP] + H2O | cytosol | 2.3.1.85, 4.2.1.59 | fasn | 7567999
HMR_2167 | (2E)-decenoyl-[ACP] + H+ + NADPH -> decanoyl-[ACP] + NADP+ | cytosol | 2.3.1.85, 1.3.1.39 | fasn | 7567999
HMR_2168 | decanoyl-[ACP] + H+ + malonyl-[ACP] -> [ACP] + 3-oxododecanoyl-[ACP] + CO2 | cytosol | 2.3.1.85, 2.3.1.41, 2.3.1.179 | fasn or oxsm | 11750882, 4452359, 6137188, 7567999, 7834997, 8962082
HMR_2169 | 3-oxododecanoyl-[ACP] + H+ + NADPH -> D-3-hydroxydodecanoyl-[ACP] + NADP+ | cytosol | 2.3.1.85, 2.3.1.86, 1.1.1.100 | fasn | 11750882, 4452359, 6137188, 7567999, 7834997, 8962082
HMR_2170 | D-3-hydroxydodecanoyl-[ACP] -> (2E)-dodecenoyl-[ACP] + H2O | cytosol | 2.3.1.85, 4.2.1.59 | fasn | 7567999
HMR_2171 | (2E)-dodecenoyl-[ACP] + H+ + NADPH -> dodecanoyl-[ACP] + NADP+ | cytosol | 2.3.1.85, 1.3.1.39 | fasn | 7567999
HMR_2173 | dodecanoyl-[ACP] + H+ + malonyl-[ACP] -> [ACP] + 3-oxotetradecanoyl-[ACP] + CO2 | cytosol | 2.3.1.85, 2.3.1.41, 2.3.1.179 | fasn or oxsm | 11750882, 4452359, 6137188, 7567999, 7834997, 8962082
HMR_2174 | 3-oxotetradecanoyl-[ACP] + H+ + NADPH -> HMA + NADP+ | cytosol | 2.3.1.85, 2.3.1.86, 1.1.1.100 | fasn | 11750882, 4452359, 6137188, 7567999, 7834997, 8962082
HMR_2175 | HMA -> (2E)-tetradecenoyl-[ACP] + H2O | cytosol | 2.3.1.85, 4.2.1.59 | fasn | 7567999
HMR_2176 | (2E)-tetradecenoyl-[ACP] + H+ + NADPH -> NADP+ + tetradecanoyl-[ACP] | cytosol | 2.3.1.85, 1.3.1.39 | fasn | 7567999
HMR_2178 | H+ + malonyl-[ACP] + tetradecanoyl-[ACP] -> [ACP] + 3-oxohexadecanoyl-[ACP] + CO2 | cytosol | 2.3.1.85, 2.3.1.41, 2.3.1.179 | fasn or oxsm | 11750882, 4452359, 6137188, 7567999, 7834997, 8962082
HMR_2179 | 3-oxohexadecanoyl-[ACP] + H+ + NADPH -> (R)-3-hydroxypalmitoyl-[ACP] + NADP+ | cytosol | 2.3.1.85, 2.3.1.86, 1.1.1.100 | fasn | 11750882, 4452359, 6137188, 7567999, 7834997, 8962082
HMR_2180 | (R)-3-hydroxypalmitoyl-[ACP] -> (2E)-hexadecenoyl-[ACP] + H2O | cytosol | 2.3.1.85, 4.2.1.59 | fasn | 7567999
HMR_2181 | (2E)-hexadecenoyl-[ACP] + H+ + NADPH -> hexadecanoyl-[ACP] + NADP+ | cytosol | 2.3.1.85, 1.3.1.39 | fasn | 7567999
HMR_4156 | acetyl-CoA + ATP + HCO3- -> ADP + H+ + malonyl-CoA + Pi | cytosol | 6.4.1.2 | acaca or acacb | 7732023, 16854592, 18455495, 10677481, 16721829, 17126822, 235695, 24055, 6116153, 6116159, 6116163, 6138355, 9099716
HMR_4295 | acetyl-CoA + ATP + HCO3- -> ADP + H+ + malonyl-CoA + Pi | mitochondria | 6.4.1.2 | acacb | 10677481, 16721829, 17126822, 235695, 24055, 6116153, 6116159, 6116163, 6138355, 7732023, 9099716

Genes: fasn, oxsm, mecr, ENSONIG00000035602, acaca, acacb